Organism: Bifidobacterium reuteri DSM 23975. Proteins placed by automatic annotation (unreviewed entries).

Sub-pathway: UMP from uracil
Step 1 of 1: uracil phosphoribosyltransferase (EC 2.4.2.9). Genes: upp (BREU_1164, A0A087CM95)
  UMP + diphosphate = 5-phospho-alpha-D-ribose 1-diphosphate + uracil [RHEA:13017]

Pathway: UMP biosynthesis via salvage pathway (pyrimidine metabolism) in Bifidobacterium reuteri DSM 23975.
